Streptomycin biosynthesis - Keratinibaculum paraultunense
KEGG pathway kpar00521
Organism: Keratinibaculum paraultunense (Prokaryotes > Bacteria > other Bacillota > Keratinibaculum)
The steps and any description are KEGG's general ones. This genome's genes are matched to them by orthology.
Class: Metabolism > Biosynthesis of other secondary metabolites

Reactions:
D-Glucose 1-phosphate <=> D-Glucose 6-phosphate (R08639, EC 5.4.2.2). Catalysed by phosphoglucomutase: JL105_06290.
D-Glucose => D-Glucose 6-phosphate. ATP + D-Glucose <=> ADP + D-Glucose 6-phosphate (R00299, EC 2.7.1.2). Catalysed by glucokinase: JL105_07255.
